MapMan bin: Chromatin organisation > post-translational histone modification > histone arginine methylation > TDRD3-TOP3B methyl-arginine reader complex > topoisomerase component TOP3b
Species: Aquilegia oxysepala
Database: MapMan bin assignment (PLAZA 5.0)
Identifier: 12.3.4.3.2
Parent bin: Chromatin organisation > post-translational histone modification > histone arginine methylation > TDRD3-TOP3B methyl-arginine reader complex

Genes assigned to this bin (1):
- Aqoxy2G03986
